Pyruvate fermentation to lactate in Clostridium isatidis

Class: Fermentation. Proteins placed by automatic annotation (unreviewed entries).

Sub-pathway: (S)-lactate from pyruvate
Step 1 of 1: L-lactate dehydrogenase (EC 1.1.1.27). Genes: ldh (BEN51_08745, A0A343JDF8)
  (S)-lactate + NAD(+) = pyruvate + NADH + H(+) [RHEA:23444]
